UMP biosynthesis via salvage pathway in Pseudomonas viridiflava ICMP 13104

Class: Pyrimidine metabolism. Proteins placed by automatic annotation (unreviewed entries).

Sub-pathway: UMP from uracil
Step 1 of 1: uracil phosphoribosyltransferase (EC 2.4.2.9). Genes: upp (AO067_21825, A0A0W0HAD3)
  UMP + diphosphate = 5-phospho-alpha-D-ribose 1-diphosphate + uracil [RHEA:13017]
